A KEGG organism pathway
Organism: Chryseobacterium taihuense (Prokaryotes > Bacteria > Bacteroidota > Chryseobacterium)
Projected from a reference pathway through KEGG orthologs, so not all of it need apply to this organism.
Only part of this genome's gene assignments is listed here.

Reactions
  L-Aspartate => 4-Phospho-L-aspartate. ATP + L-Aspartate <=> ADP + 4-Phospho-L-aspartate (R00480, EC 2.7.2.4). Catalysed by aspartate kinase: lysC (NCTC12078_03454); bifunctional aspartokinase / homoserine dehydrogenase 1: thrA (NCTC12078_01619).
  Pyruvate + L-Aspartate 4-semialdehyde => (2S,4S)-4-Hydroxy-2,3,4,5-tetrahydrodipicolinate. L-Aspartate 4-semialdehyde + Pyruvate <=> (2S,4S)-4-Hydroxy-2,3,4,5-tetrahydrodipicolinate + H2O (R10147, EC 4.3.3.7). Catalysed by 4-hydroxy-tetrahydrodipicolinate synthase: dapA (NCTC12078_03206).
  (2S,4S)-4-Hydroxy-2,3,4,5-tetrahydrodipicolinate => 2,3,4,5-Tetrahydrodipicolinate. 2,3,4,5-Tetrahydrodipicolinate + NAD+ + H2O <=> (2S,4S)-4-Hydroxy-2,3,4,5-tetrahydrodipicolinate + NADH + H+ (R04198, EC 1.17.1.8). Catalysed by 4-hydroxy-tetrahydrodipicolinate reductase: dapB (NCTC12078_02975).
  (2S,4S)-4-Hydroxy-2,3,4,5-tetrahydrodipicolinate => 2,3,4,5-Tetrahydrodipicolinate. 2,3,4,5-Tetrahydrodipicolinate + NADP+ + H2O <=> (2S,4S)-4-Hydroxy-2,3,4,5-tetrahydrodipicolinate + NADPH + H+ (R04199, EC 1.17.1.8). Catalysed by 4-hydroxy-tetrahydrodipicolinate reductase: dapB.

Other genes on the map
  asd (NCTC12078_02609): Aspartate-semialdehyde dehydrogenase [K00133; EC 1.2.1.11]

This pathway is Monobactam biosynthesis - Chryseobacterium taihuense.
KEGG pathway ctai00261
Class: Metabolism > Biosynthesis of other secondary metabolites
